A KEGG organism pathway
Organism: Carnobacterium sp. 17-4 (Prokaryotes > Bacteria > Bacilli > Carnobacterium)
The steps and any description are KEGG's general ones. This genome's genes are matched to them by orthology.

## Reaction sequence 1
(1) alpha-D-Glucose => alpha-D-Glucose 6-phosphate. ATP + alpha-D-Glucose <=> ADP + alpha-D-Glucose 6-phosphate (R01786, EC 2.7.1.2). Catalysed by glucokinase: glcK (CAR_c13200).
(2) alpha-D-Glucose 6-phosphate <=> D-Fructose 6-phosphate (R13199, EC 5.3.1.9). Catalysed by glucose-6-phosphate isomerase: pgi (CAR_c05360).
(3) D-Fructose 6-phosphate => D-Fructose 1,6-bisphosphate. ATP + D-Fructose 6-phosphate <=> ADP + D-Fructose 1,6-bisphosphate (R00756, EC 2.7.1.11). Catalysed by 6-phosphofructokinase 1: pfkA (CAR_c10100).
(4) D-Fructose 1,6-bisphosphate <=> Glycerone phosphate + D-Glyceraldehyde 3-phosphate (R01068, EC 4.1.2.13). Catalysed by fructose-bisphosphate aldolase, class I: fda (CAR_c20700); fructose-bisphosphate aldolase, class II: fba (CAR_50p060).
(5) Glycerone phosphate <=> D-Glyceraldehyde 3-phosphate. D-Glyceraldehyde 3-phosphate <=> Glycerone phosphate (R01015, EC 5.3.1.1). Catalysed by triosephosphate isomerase (TIM): tpiA (CAR_c04020).
(6) D-Glyceraldehyde 3-phosphate <=> 3-Phospho-D-glyceroyl phosphate. D-Glyceraldehyde 3-phosphate + Orthophosphate + NAD+ <=> 3-Phospho-D-glyceroyl phosphate + NADH + H+ (R01061, EC 1.2.1.12). Catalysed by glyceraldehyde 3-phosphate dehydrogenase (phosphorylating): gapA (CAR_c04000).
(7) 3-Phospho-D-glyceroyl phosphate <=> 3-Phospho-D-glycerate. ATP + 3-Phospho-D-glycerate <=> ADP + 3-Phospho-D-glyceroyl phosphate (R01512, EC 2.7.2.3). Catalysed by phosphoglycerate kinase: pgk (CAR_c04010).
(8) 3-Phospho-D-glycerate <=> 2-Phospho-D-glycerate. 2-Phospho-D-glycerate <=> 3-Phospho-D-glycerate (R01518, EC 5.4.2.11, 5.4.2.12). Catalysed by 2,3-bisphosphoglycerate-dependent phosphoglycerate mutase: gpmA2 (CAR_c18220), CAR_c22170; 2,3-bisphosphoglycerate-independent phosphoglycerate mutase: gpm1 (CAR_c04030).
(9) 2-Phospho-D-glycerate <=> Phosphoenolpyruvate. 2-Phospho-D-glycerate <=> Phosphoenolpyruvate + H2O (R00658, EC 4.2.1.11). Catalysed by enolase 1/2/3: eno (CAR_c04040).
(10) Phosphoenolpyruvate => Pyruvate. ATP + Pyruvate <=> ADP + Phosphoenolpyruvate (R00200, EC 2.7.1.40). Catalysed by pyruvate kinase: pyk (CAR_c10110).

## Reaction sequence 2
(1) Pyruvate + Thiamin diphosphate => 2-(alpha-Hydroxyethyl)thiamine diphosphate. Pyruvate + Thiamin diphosphate <=> 2-(alpha-Hydroxyethyl)thiamine diphosphate + CO2 (R00014, EC 1.2.4.1). Catalysed by pyruvate dehydrogenase E1 component subunit alpha: pdhA (CAR_c09180); pyruvate dehydrogenase E1 component subunit beta: pdhB (CAR_c09190).
(2) 2-(alpha-Hydroxyethyl)thiamine diphosphate + Enzyme N6-(lipoyl)lysine <=> [Dihydrolipoyllysine-residue acetyltransferase] S-acetyldihydrolipoyllysine + Thiamin diphosphate (R03270, EC 1.2.4.1). Catalysed by pyruvate dehydrogenase E1 component subunit alpha: pdhA; pyruvate dehydrogenase E1 component subunit beta: pdhB.
(3) [Dihydrolipoyllysine-residue acetyltransferase] S-acetyldihydrolipoyllysine <=> Acetyl-CoA + Enzyme N6-(dihydrolipoyl)lysine. Acetyl-CoA + Enzyme N6-(dihydrolipoyl)lysine <=> CoA + [Dihydrolipoyllysine-residue acetyltransferase] S-acetyldihydrolipoyllysine (R02569, EC 2.3.1.12). Catalysed by pyruvate dehydrogenase E2 component (dihydrolipoyllysine-residue acetyltransferase): pdhC (CAR_c09200).
Alternative to steps 1-3: Pyruvate => Acetyl-CoA. Pyruvate + CoA + NAD+ <=> Acetyl-CoA + CO2 + NADH + H+ (R00209, EC 1.2.1.104). Catalysed by pyruvate dehydrogenase E1 component subunit alpha: pdhA; pyruvate dehydrogenase E1 component subunit beta: pdhB; dihydrolipoyl dehydrogenase: pdhD1 (CAR_c09210), pdhD2 (CAR_c14250); pyruvate dehydrogenase E2 component (dihydrolipoyllysine-residue acetyltransferase): pdhC.
(4) Enzyme N6-(dihydrolipoyl)lysine <=> Enzyme N6-(lipoyl)lysine. Enzyme N6-(dihydrolipoyl)lysine + NAD+ <=> Enzyme N6-(lipoyl)lysine + NADH + H+ (R07618, EC 1.8.1.4). Catalysed by dihydrolipoyl dehydrogenase: pdhD1, pdhD2.

## Further reactions
D-Fructose 1,6-bisphosphate => D-Fructose 6-phosphate. D-Fructose 1,6-bisphosphate + H2O <=> D-Fructose 6-phosphate + Orthophosphate (R00762, EC 3.1.3.11). Catalysed by fructose-1,6-bisphosphatase III: fbp (CAR_c04150).
alpha-D-Glucose <=> beta-D-Glucose (R01602, EC 5.1.3.3). Catalysed by aldose 1-epimerase: galM1 (CAR_c18290), galM2 (CAR_c21420), yoxA (CAR_c21810).
beta-D-Glucose => beta-D-Glucose 6-phosphate. ATP + beta-D-Glucose <=> ADP + beta-D-Glucose 6-phosphate (R01600, EC 2.7.1.2). Catalysed by glucokinase: glcK.
alpha-D-Glucose 6-phosphate <=> beta-D-Glucose 6-phosphate (R02739, EC 5.3.1.9). Catalysed by glucose-6-phosphate isomerase: pgi.
alpha-D-Glucose 6-phosphate <=> beta-D-Fructose 6-phosphate (R02740, EC 5.3.1.9). Catalysed by glucose-6-phosphate isomerase: pgi.
Acetaldehyde <=> Acetate. Acetaldehyde + NAD+ + H2O <=> Acetate + NADH + H+ (R00710, EC 1.2.1.3). Catalysed by aldehyde dehydrogenase (NAD+): ywdH (CAR_c19210).
(S)-Lactate <=> Pyruvate. (S)-Lactate + NAD+ <=> Pyruvate + NADH + H+ (R00703, EC 1.1.1.27). Catalysed by L-lactate dehydrogenase: ldh1 (CAR_c01880), ldh2 (CAR_c09220).
Ethanol <=> Acetaldehyde. Ethanol + NAD+ <=> Acetaldehyde + NADH + H+ (R00754, EC 1.1.1.1). Catalysed by S-(hydroxymethyl)glutathione dehydrogenase / alcohol dehydrogenase: adhB (CAR_c01200), tdh (CAR_c01530), gutB (CAR_c23690); acetaldehyde dehydrogenase / alcohol dehydrogenase: adhE (CAR_c06980).
D-Glucose 1-phosphate <=> alpha-D-Glucose 6-phosphate (R00959, EC 5.4.2.2). Catalysed by phosphoglucomutase: pgcA (CAR_c03910).
D-Glucose => alpha-D-Glucose 6-phosphate. Protein N(pi)-phospho-L-histidine + D-Glucose <=> Protein histidine + alpha-D-Glucose 6-phosphate (R02738, EC 2.7.1.199). Catalysed by sugar PTS system EIIA component: ypqE (CAR_c00230), exp5 (CAR_c17270); maltose/glucose PTS system EIICB component: ptsG2 (CAR_c17800), malP (CAR_c19350); glucose PTS system EIICBA or EIICB component: ptsG1 (CAR_c09920).
Salicin => Salicin 6-phosphate. Protein N(pi)-phospho-L-histidine + Salicin <=> Protein histidine + Salicin 6-phosphate (R04394, EC 2.7.1.-). Catalysed by sugar PTS system EIIA component: ypqE, exp5.
Salicin 6-phosphate => beta-D-Glucose 6-phosphate. Salicin 6-phosphate + H2O <=> Salicyl alcohol + beta-D-Glucose 6-phosphate (R05134, EC 3.2.1.86). Catalysed by 6-phospho-beta-glucosidase: licH (CAR_c04340); 6-phospho-beta-glucosidase: bglC (CAR_c01300), bglH1 (CAR_c02080), bglH2 (CAR_c02090), bglA (CAR_c09150), CAR_c19420, gmuD1 (CAR_c19480).
Arbutin => Arbutin 6-phosphate. Protein N(pi)-phospho-L-histidine + Arbutin <=> Protein histidine + Arbutin 6-phosphate (R05132, EC 2.7.1.-). Catalysed by sugar PTS system EIIA component: ypqE, exp5.
Arbutin 6-phosphate => beta-D-Glucose 6-phosphate. Arbutin 6-phosphate + H2O <=> Hydroquinone + beta-D-Glucose 6-phosphate (R05133, EC 3.2.1.86). Catalysed by 6-phospho-beta-glucosidase: licH; 6-phospho-beta-glucosidase: bglC, bglH1, bglH2, bglA, CAR_c19420, gmuD1.

Name of this pathway: Glycolysis / Gluconeogenesis - Carnobacterium sp. 17-4
KEGG pathway crn00010
Class: Metabolism > Carbohydrate metabolism

Glycolysis is the process of converting glucose into pyruvate and generating small amounts of ATP (energy) and NADH (reducing power). It is a central pathway that produces important precursor metabolites: six-carbon compounds of glucose-6P and fructose-6P and three-carbon compounds of glycerone-P, glyceraldehyde-3P, glycerate-3P, phosphoenolpyruvate, and pyruvate. Acetyl-CoA, another important precursor metabolite, is produced by oxidative decarboxylation of pyruvate. When the enzyme genes of this pathway are examined in completely sequenced genomes, the reaction steps of three-carbon compounds from glycerone-P to pyruvate form a conserved core module, which is found in almost all organisms and which sometimes contains operon structures in bacterial genomes. Gluconeogenesis is a synthesis pathway of glucose from noncarbohydrate precursors. It is essentially a reversal of glycolysis with minor variations of alternative paths.

## Modules complete in this genome
Glycolysis, core module involving three-carbon compounds (M00002)
Gluconeogenesis, oxaloacetate => fructose-6P (M00003)
Glycolysis (Embden-Meyerhof pathway), glucose => pyruvate (M00001)
Pyruvate oxidation, pyruvate => acetyl-CoA (M00307)
